# Valine, leucine and isoleucine degradation - Candidatus Methylopumilus planktonicus
KEGG pathway mbat00280
Organism: Candidatus Methylopumilus planktonicus (Prokaryotes > Bacteria > Betaproteobacteria > Methylopumilus)
The steps and any description are KEGG's general ones. This genome's genes are matched to them by orthology.
Class: Metabolism > Amino acid metabolism

Reactions
  L-Leucine <=> 4-Methyl-2-oxopentanoate. L-Leucine + 2-Oxoglutarate <=> 4-Methyl-2-oxopentanoate + L-Glutamate (R01090, EC 2.6.1.42). Catalysed by branched-chain amino acid aminotransferase: ilvE (BN1208_1100).
  Enzyme N6-(dihydrolipoyl)lysine => Enzyme N6-(lipoyl)lysine. Enzyme N6-(dihydrolipoyl)lysine + NAD+ <=> Enzyme N6-(lipoyl)lysine + NADH + H+ (R07618, EC 1.8.1.4). Catalysed by dihydrolipoyl dehydrogenase: BN1208_0977.
  L-Valine <=> 3-Methyl-2-oxobutanoic acid. L-Valine + 2-Oxoglutarate <=> 3-Methyl-2-oxobutanoic acid + L-Glutamate (R01214, EC 2.6.1.42). Catalysed by branched-chain amino acid aminotransferase: ilvE.
  L-Isoleucine <=> (S)-3-Methyl-2-oxopentanoic acid. L-Isoleucine + 2-Oxoglutarate <=> (S)-3-Methyl-2-oxopentanoic acid + L-Glutamate (R02199, EC 2.6.1.42). Catalysed by branched-chain amino acid aminotransferase: ilvE.
